Pathway: Oxidative phosphorylation - Atta cephalotes (leaf cutting ant)
KEGG pathway acep00190
Organism: Atta cephalotes (leaf cutting ant) (Eukaryotes > Animals > Insects > Hymenoptera)
Projected from a reference pathway through KEGG orthologs, so not all of it need apply to this organism.
Class: Metabolism > Energy metabolism

Reactions:
Succinate + Quinone => Fumarate + Hydroquinone. Quinone + Succinate <=> Hydroquinone + Fumarate (R02164, EC 1.3.5.1). Catalysed by succinate dehydrogenase (ubiquinone) flavoprotein subunit: 105620029, SdhA (105619946); succinate dehydrogenase (ubiquinone) iron-sulfur subunit: SdhB (105626696), 105619975; succinate dehydrogenase (ubiquinone) cytochrome b560 subunit: 105623534; succinate dehydrogenase (ubiquinone) membrane anchor subunit: SdhD (105625215).
Ubiquinone + NADH + H+ => Ubiquinol + NAD+. Ubiquinone + NADH + H+ + 4 H+ <=> Ubiquinol + NAD+ + 4 H+ (R11945, EC 7.1.1.2). Catalysed by NADH dehydrogenase (ubiquinone) Fe-S protein 1: ND-75 (105627818); NADH dehydrogenase (ubiquinone) Fe-S protein 2: ND-49 (105623581); NADH dehydrogenase (ubiquinone) Fe-S protein 3: ND-30 (105627722); NADH dehydrogenase (ubiquinone) Fe-S protein 7: 105622294; NADH dehydrogenase (ubiquinone) Fe-S protein 8: ND-23 (105623804); NADH dehydrogenase (ubiquinone) flavoprotein 1: ND-51 (105622212); NADH dehydrogenase (ubiquinone) flavoprotein 2: ND-24 (105619428).
Ubiquinone + Succinate <=> Ubiquinol + Fumarate (R13223, EC 1.3.5.1). Catalysed by succinate dehydrogenase (ubiquinone) flavoprotein subunit: 105620029, SdhA; succinate dehydrogenase (ubiquinone) iron-sulfur subunit: SdhB, 105619975.

Other genes on the map:
ND-18 (105622697): NADH dehydrogenase [ubiquinone] iron-sulfur protein 4, mitochondrial [K03937]
ND-15 (105623928): uncharacterized protein LOC105623928 [K03938]
ND-13A (105624362): NADH dehydrogenase [ubiquinone] iron-sulfur protein 6, mitochondrial [K03939]
ND-B8 (105621490): NADH dehydrogenase [ubiquinone] 1 alpha subcomplex subunit 2 [K03946]
ND-MLRQ (105623732): cytochrome c oxidase subunit NDUFA4 [K03948]
ND-13B (105620336): NADH dehydrogenase [ubiquinone] 1 alpha subcomplex subunit 5 [K03949]
ND-B14 (105620715): NADH dehydrogenase [ubiquinone] 1 alpha subcomplex subunit 6 [K03950]
105622201: NADH dehydrogenase [ubiquinone] 1 alpha subcomplex subunit 7-like [K03951]
ND-19 (105626041): NADH dehydrogenase [ubiquinone] 1 alpha subcomplex subunit 8 [K03952]
ND-39 (105617249): NADH dehydrogenase [ubiquinone] 1 alpha subcomplex subunit 9, mitochondrial [K03953]
ND-42 (105620792): NADH dehydrogenase [ubiquinone] 1 alpha subcomplex subunit 10, mitochondrial [K03954]
ND-ACP (105618294): acyl carrier protein, mitochondrial [K03955]
105621476: uncharacterized protein LOC105621476 [K03956]
ND-B17.2 (105619570): probable NADH dehydrogenase [ubiquinone] 1 alpha subcomplex subunit 12 [K11352]
ND-B16.6 (105623140): NADH dehydrogenase [ubiquinone] 1 alpha subcomplex subunit 13 [K11353]
ND-MNLL (105621386): NADH dehydrogenase [ubiquinone] 1 beta subcomplex subunit 1 [K03957]
Ndufb2 (105617525): NADH dehydrogenase [ubiquinone] 1 beta subcomplex subunit 2, mitochondrial-like [K03958]
ND-B12 (105624712): NADH dehydrogenase [ubiquinone] 1 beta subcomplex subunit 3 [K03959]
ND-B15 (105622748): uncharacterized protein LOC105622748 [K03960]
ND-SGDH (105627493): NADH dehydrogenase [ubiquinone] 1 beta subcomplex subunit 5, mitochondrial [K03961]
ND-B17 (105621334): uncharacterized protein LOC105621334 [K03962]
ND-B18 (105622166): NADH dehydrogenase [ubiquinone] 1 beta subcomplex subunit 7 [K03963]
ND-ASHI (105625365): NADH dehydrogenase [ubiquinone] 1 beta subcomplex subunit 8, mitochondrial [K03964]
ND-B22 (105622533): NADH dehydrogenase [ubiquinone] 1 beta subcomplex subunit 9 [K03965]
ND-PDSW (105626888): NADH dehydrogenase [ubiquinone] 1 beta subcomplex subunit 10 [K03966]
NP15.6 (105625283): NADH dehydrogenase [ubiquinone] 1 beta subcomplex subunit 11, mitochondrial [K11351]
ND-B14.5B (105623765): NADH dehydrogenase [ubiquinone] 1 subunit C2 [K03968]
RFeSP (105625566): cytochrome b-c1 complex subunit Rieske, mitochondrial [K00411; EC 7.1.1.8]
105623517: cytochrome b-c1 complex subunit Rieske, mitochondrial-like [K00411; EC 7.1.1.8]
105622656: cytochrome c1, heme protein, mitochondrial-like [K00413]
Cyt-c1 (105619317): cytochrome c1, heme protein, mitochondrial [K00413]
UQCR-11 (105617969): cytochrome b-c1 complex subunit 6, mitochondrial [K00416]
105627173: cytochrome b-c1 complex subunit 7-like [K00417]
UQCR-Q (105617084): cytochrome b-c1 complex subunit 8-like [K00418]
105619013: cytochrome b-c1 complex subunit 8-like [K00418]
ox (105627411): cytochrome b-c1 complex subunit 9 [K00419]
UQCR-6.4 (105620412): cytochrome b-c1 complex subunit 10-like [K00420]
Cox10 (105622980): protoheme IX farnesyltransferase, mitochondrial [K02257; EC 2.5.1.141]
105622676: cytochrome c oxidase subunit 4 isoform 1, mitochondrial-like [K02263]
COX5A (105627740): cytochrome c oxidase subunit 5A, mitochondrial [K02264]
105617141: cytochrome c oxidase subunit 5B, mitochondrial-like [K02265]
105624399: cytochrome c oxidase subunit 6A1, mitochondrial-like [K02266]
105618139: cytochrome c oxidase subunit 6b-3-like [K02267]
COX6B (105625376): cytochrome c oxidase subunit 6B2 [K02267]
Cox6c (105625591): cytochrome c oxidase subunit 6C [K02268]
Cox11 (105623982): cytochrome c oxidase assembly protein COX11, mitochondrial [K02258]
105617289: cytochrome c oxidase assembly protein COX15 homolog [K02259; EC 1.17.99.9]
Cox17 (105627509): cytochrome c oxidase copper chaperone [K02260]
CytC (105622032): cytochrome c-2 [K08738]
105617516: cytochrome c-1-like [K08738]
blw (105624899): ATP synthase subunit alpha, mitochondrial-like [K02132]
blw (105625441): ATP synthase subunit alpha, mitochondrial [K02132]
ATPsynbeta (105621425): ATP synthase subunit beta, mitochondrial [K02133; EC 7.1.2.2]
ATPsyngamma (105623931): ATP synthase subunit gamma, mitochondrial [K02136]
ATPsyndelta (105619575): ATP synthase subunit delta, mitochondrial [K02134]
105625549: ATP synthase subunit epsilon, mitochondrial-like [K02135]
ATPsynO (105617999): ATP synthase subunit O, mitochondrial isoform X1 [K02137]
ATPsynB (105622605): ATP synthase subunit b, mitochondrial [K02127]
ATPsynC (105617642): ATP synthase lipid-binding protein, mitochondrial isoform X1 [K02128]
105624231: ATP synthase subunit d, mitochondrial-like [K02138]
ATPsynE (105618502): ATP synthase subunit e, mitochondrial [K02129]
ATPsynF (105617549): putative ATP synthase subunit f, mitochondrial [K02130]
ATPsynG (105625042): ATP synthase subunit g, mitochondrial [K02140]
ATPsynCF6 (105617484): ATP synthase-coupling factor 6, mitochondrial [K02131]
105620523: V-type proton ATPase catalytic subunit A [K02145; EC 7.1.2.2]
Vha55 (105624815): V-type proton ATPase subunit B [K02147]
Vha44 (105624411): LOW QUALITY PROTEIN: V-type proton ATPase subunit C [K02148]
Vha36-1 (105626388): V-type proton ATPase subunit D [K02149]
Vha26 (105626877): V-type proton ATPase subunit E [K02150]
Vha14-1 (105625634): V-type proton ATPase subunit F 1 [K02151]
Vha13 (105625890): V-type proton ATPase subunit G [K02152]
VhaSFD (105627677): V-type proton ATPase subunit H [K02144]
Vha100-2 (105627642): probable V-type proton ATPase 116 kDa subunit a [K02154]
Vha100-1 (105625673): V-type proton ATPase 116 kDa subunit a isoform 1-like [K02154]
Vha16 (105617274): V-type proton ATPase 16 kDa proteolipid subunit [K02155]
105623465: V-type proton ATPase 21 kDa proteolipid subunit-like [K03661]
VhaAC39-1 (105625052): V-type proton ATPase subunit d [K02146]
105624844: V-type proton ATPase subunit e 2-like [K02153]
105626312: uncharacterized protein LOC105626312 [K03662]
Nurf-38 (105627771): inorganic pyrophosphatase [K11726; EC 3.6.1.1]

Modules complete in this genome:
NADH dehydrogenase (ubiquinone) Fe-S protein/flavoprotein complex, mitochondria (M00143)
Succinate dehydrogenase (ubiquinone) (M00148)
V-type ATPase, eukaryotes (M00160)
